# Purine metabolism - Hyla sarda (Sardinian treefrog)
KEGG pathway hsq00230
Organism: Hyla sarda (Sardinian treefrog) (Eukaryotes > Animals > Amphibians > Anura)
The steps and any description are KEGG's general ones. This genome's genes are matched to them by orthology.
Only part of this genome's gene assignments is listed here.
Class: Metabolism > Nucleotide metabolism

## De novo purine biosynthesis, PRPP + glutamine => IMP (module M00048, complete in this genome)
(1) 5-Phospho-alpha-D-ribose 1-diphosphate + L-Glutamine => 5-Phosphoribosylamine. 5-Phosphoribosylamine + Diphosphate + L-Glutamate <=> L-Glutamine + 5-Phospho-alpha-D-ribose 1-diphosphate + H2O (R01072, EC 2.4.2.14). Catalysed by amidophosphoribosyltransferase: PPAT (130302073).
(2) 5-Phosphoribosylamine => 5'-Phosphoribosylglycinamide. ATP + 5-Phosphoribosylamine + Glycine <=> ADP + Orthophosphate + 5'-Phosphoribosylglycinamide (R04144, EC 6.3.4.13). Catalysed by phosphoribosylamine--glycine ligase / phosphoribosylglycinamide formyltransferase / phosphoribosylformylglycinamidine cyclo-ligase: GART (130357130).
(3) 5'-Phosphoribosylglycinamide => 5'-Phosphoribosyl-N-formylglycinamide. 10-Formyltetrahydrofolate + 5'-Phosphoribosylglycinamide <=> Tetrahydrofolate + 5'-Phosphoribosyl-N-formylglycinamide (R04325, EC 2.1.2.2). Catalysed by phosphoribosylamine--glycine ligase / phosphoribosylglycinamide formyltransferase / phosphoribosylformylglycinamidine cyclo-ligase: GART.
(4) 5'-Phosphoribosyl-N-formylglycinamide => 2-(Formamido)-N1-(5'-phosphoribosyl)acetamidine. ATP + 5'-Phosphoribosyl-N-formylglycinamide + L-Glutamine + H2O <=> ADP + Orthophosphate + 2-(Formamido)-N1-(5'-phosphoribosyl)acetamidine + L-Glutamate (R04463, EC 6.3.5.3). Catalysed by phosphoribosylformylglycinamidine synthase: PFAS (130283915).
(5) 2-(Formamido)-N1-(5'-phosphoribosyl)acetamidine => Aminoimidazole ribotide. ATP + 2-(Formamido)-N1-(5'-phosphoribosyl)acetamidine <=> ADP + Orthophosphate + Aminoimidazole ribotide (R04208, EC 6.3.3.1). Catalysed by phosphoribosylamine--glycine ligase / phosphoribosylglycinamide formyltransferase / phosphoribosylformylglycinamidine cyclo-ligase: GART.
(6) Aminoimidazole ribotide => 5-Carboxyamino-1-(5-phospho-D-ribosyl)imidazole. Reaction R07404.
(7) 5-Carboxyamino-1-(5-phospho-D-ribosyl)imidazole <=> 1-(5-Phospho-D-ribosyl)-5-amino-4-imidazolecarboxylate. Reaction R07405.
  Alternative to steps 6-7: Aminoimidazole ribotide <=> 1-(5-Phospho-D-ribosyl)-5-amino-4-imidazolecarboxylate. 1-(5-Phospho-D-ribosyl)-5-amino-4-imidazolecarboxylate <=> Aminoimidazole ribotide + CO2 (R04209, EC 4.1.1.21). Catalysed by phosphoribosylaminoimidazole carboxylase / phosphoribosylaminoimidazole-succinocarboxamide synthase: PAICS (130356429).
(8) 1-(5-Phospho-D-ribosyl)-5-amino-4-imidazolecarboxylate <=> 1-(5'-Phosphoribosyl)-5-amino-4-(N-succinocarboxamide)-imidazole. ATP + 1-(5-Phospho-D-ribosyl)-5-amino-4-imidazolecarboxylate + L-Aspartate <=> ADP + Orthophosphate + 1-(5'-Phosphoribosyl)-5-amino-4-(N-succinocarboxamide)-imidazole (R04591, EC 6.3.2.6). Catalysed by phosphoribosylaminoimidazole carboxylase / phosphoribosylaminoimidazole-succinocarboxamide synthase: PAICS.
(9) 1-(5'-Phosphoribosyl)-5-amino-4-(N-succinocarboxamide)-imidazole <=> 1-(5'-Phosphoribosyl)-5-amino-4-imidazolecarboxamide. 1-(5'-Phosphoribosyl)-5-amino-4-(N-succinocarboxamide)-imidazole <=> Fumarate + 1-(5'-Phosphoribosyl)-5-amino-4-imidazolecarboxamide (R04559, EC 4.3.2.2). Catalysed by adenylosuccinate lyase: ADSL (130275717).
(10) 1-(5'-Phosphoribosyl)-5-amino-4-imidazolecarboxamide => 1-(5'-Phosphoribosyl)-5-formamido-4-imidazolecarboxamide. 10-Formyltetrahydrofolate + 1-(5'-Phosphoribosyl)-5-amino-4-imidazolecarboxamide <=> Tetrahydrofolate + 1-(5'-Phosphoribosyl)-5-formamido-4-imidazolecarboxamide (R04560, EC 2.1.2.3). Catalysed by phosphoribosylaminoimidazolecarboxamide formyltransferase / IMP cyclohydrolase: ATIC (130284654).
(11) 1-(5'-Phosphoribosyl)-5-formamido-4-imidazolecarboxamide <=> IMP. IMP + H2O <=> 1-(5'-Phosphoribosyl)-5-formamido-4-imidazolecarboxamide (R01127, EC 3.5.4.10). Catalysed by phosphoribosylaminoimidazolecarboxamide formyltransferase / IMP cyclohydrolase: ATIC.

## Adenine ribonucleotide biosynthesis, IMP => ADP,ATP (module M00049, complete in this genome)
(1) IMP => N6-(1,2-Dicarboxyethyl)-AMP. GTP + IMP + L-Aspartate <=> GDP + Orthophosphate + N6-(1,2-Dicarboxyethyl)-AMP (R01135, EC 6.3.4.4). Catalysed by adenylosuccinate synthase: ADSS1 (130295121), ADSS2 (130362448).
(2) N6-(1,2-Dicarboxyethyl)-AMP => AMP. N6-(1,2-Dicarboxyethyl)-AMP <=> Fumarate + AMP (R01083, EC 4.3.2.2). Catalysed by adenylosuccinate lyase: ADSL.
(3) AMP <=> ADP. ATP + AMP <=> 2 ADP (R00127, EC 2.7.4.3). Catalysed by adenylate kinase: AK6 (130290990). Alternatively: Nucleoside triphosphate + AMP <=> NDP + ADP (R00333, EC 2.7.4.10). Catalysed by nucleoside-triphosphate--adenylate kinase: AK3 (130274201).
(4) ADP <=> ATP. ATP + NDP <=> ADP + Nucleoside triphosphate (R00331, EC 2.7.4.6). Catalysed by nucleoside-diphosphate kinase: NME3 (130284061), 130284605, NME7 (130356525).

## Deoxyribonucleotide biosynthesis, ADP/GDP/CDP/UDP => dATP/dGTP/dCTP/dUTP (module M00053, complete in this genome)
(1) ADP => dADP. dADP + Thioredoxin disulfide + H2O <=> Thioredoxin + ADP (R02017, EC 1.17.4.1). Catalysed by ribonucleoside-diphosphate reductase subunit M1: RRM1 (130358147); ribonucleoside-diphosphate reductase subunit M2: RRM2B (130274322), RRM2 (130361326).
(2) dADP <=> dATP. ATP + dADP <=> ADP + dATP (R01137, EC 2.7.4.6). Catalysed by nucleoside-diphosphate kinase: NME3, 130284605, NME7.
(3) New starting compound: GDP => dGDP. dGDP + Thioredoxin disulfide + H2O <=> GDP + Thioredoxin (R02019, EC 1.17.4.1). Catalysed by ribonucleoside-diphosphate reductase subunit M1: RRM1; ribonucleoside-diphosphate reductase subunit M2: RRM2B, RRM2.
(4) dGDP <=> dGTP. ATP + dGDP <=> ADP + dGTP (R01857, EC 2.7.4.6). Catalysed by nucleoside-diphosphate kinase: NME3, 130284605, NME7.
(5) New starting compound: CDP => dCDP. dCDP + Thioredoxin disulfide + H2O <=> Thioredoxin + CDP (R02024, EC 1.17.4.1). Catalysed by ribonucleoside-diphosphate reductase subunit M1: RRM1; ribonucleoside-diphosphate reductase subunit M2: RRM2B, RRM2.
(6) dCDP => dCTP. ATP + dCDP <=> ADP + dCTP (R02326, EC 2.7.4.6). Catalysed by nucleoside-diphosphate kinase: NME3, 130284605, NME7.
(7) New starting compound: UDP => dUDP. dUDP + Thioredoxin disulfide + H2O <=> Thioredoxin + UDP (R02018, EC 1.17.4.1). Catalysed by ribonucleoside-diphosphate reductase subunit M1: RRM1; ribonucleoside-diphosphate reductase subunit M2: RRM2B, RRM2.
(8) dUDP => dUTP. ATP + dUDP <=> ADP + dUTP (R02331, EC 2.7.4.6). Catalysed by nucleoside-diphosphate kinase: NME3, 130284605, NME7.

## Guanine ribonucleotide biosynthesis, IMP => GDP,GTP (module M00050, partly present)
(1) IMP => Xanthosine 5'-phosphate. Reaction R01130.
(2) Xanthosine 5'-phosphate => GMP. ATP + Xanthosine 5'-phosphate + Ammonia <=> AMP + Diphosphate + GMP (R01230, EC 6.3.5.2). Catalysed by GMP synthase (glutamine-hydrolysing): GMPS (130361694). Alternatively: ATP + Xanthosine 5'-phosphate + L-Glutamine + H2O <=> AMP + Diphosphate + GMP + L-Glutamate (R01231, EC 6.3.5.2). Catalysed by GMP synthase (glutamine-hydrolysing): GMPS.
(3) GMP <=> GDP. Reaction R00332.
(4) GDP <=> GTP. ATP + GDP <=> ADP + GTP (R00330, EC 2.7.4.6). Catalysed by nucleoside-diphosphate kinase: NME3, 130284605, NME7.

## Guanine ribonucleotide degradation, GMP => Urate (module M00959, partly present)
(1) GMP => Guanosine. GMP + H2O <=> Guanosine + Orthophosphate (R01227, EC 3.1.3.5). Catalysed by 5'-nucleotidase: NT5C2 (130281915), NT5M (130283968), NT5C1A (130355864), NT5C1B (130361370), 130368052.
(2) Guanosine <=> Guanine. Reaction R02147.
(3) Guanine => Xanthine. Reaction R01676.
(4) Xanthine => Urate. Xanthine + NAD+ + H2O <=> Urate + NADH + H+ (R02103, EC 1.17.1.4). Catalysed by xanthine dehydrogenase/oxidase: XDH (130363134). Alternatively: Xanthine + H2O + Oxygen <=> Urate + Hydrogen peroxide (R02107, EC 1.17.3.2). Catalysed by xanthine dehydrogenase/oxidase: XDH.

## Further reactions
  IMP => Inosine. IMP + H2O <=> Inosine + Orthophosphate (R01126, EC 3.1.3.5). Catalysed by 5'-nucleotidase: NT5C2, NT5M, NT5C1A, NT5C1B, 130368052.
  AMP => Adenosine. AMP + H2O <=> Adenosine + Orthophosphate (R00183, EC 3.1.3.5). Catalysed by 5'-nucleotidase: NT5C2, NT5M, NT5C1A, NT5C1B, 130368052.
  Hypoxanthine => Xanthine. Hypoxanthine + NAD+ + H2O <=> Xanthine + NADH + H+ (R01768, EC 1.17.1.4). Catalysed by xanthine dehydrogenase/oxidase: XDH.
  Hypoxanthine => Xanthine. Hypoxanthine + Oxygen + H2O <=> Xanthine + Hydrogen peroxide (R01769, EC 1.17.3.2). Catalysed by xanthine dehydrogenase/oxidase: XDH.
  D-Ribose 5-phosphate => 5-Phospho-alpha-D-ribose 1-diphosphate. ATP + D-Ribose 5-phosphate <=> AMP + 5-Phospho-alpha-D-ribose 1-diphosphate (R01049, EC 2.7.6.1). Catalysed by ribose-phosphate pyrophosphokinase: PRPS1 (130291239), PRPS2 (130355702).
  1-(5'-Phosphoribosyl)-5-amino-4-imidazolecarboxamide <=> 5-Amino-4-imidazolecarboxyamide. 1-(5'-Phosphoribosyl)-5-amino-4-imidazolecarboxamide + Diphosphate <=> 5-Amino-4-imidazolecarboxyamide + 5-Phospho-alpha-D-ribose 1-diphosphate (R04378, EC 2.4.2.7). Catalysed by adenine phosphoribosyltransferase: APRT (130276541).
  Hypoxanthine => IMP. IMP + Diphosphate <=> Hypoxanthine + 5-Phospho-alpha-D-ribose 1-diphosphate (R01132, EC 2.4.2.8). Catalysed by hypoxanthine phosphoribosyltransferase: HPRT1 (130290720).
  Deoxyadenosine => dAMP. ATP + Deoxyadenosine <=> ADP + dAMP (R02089, EC 2.7.1.76). Catalysed by deoxycitidine/deoxyadenosine/deoxyguanosine kinase: 130282845, DCK (130304043).
  dAMP <=> dADP. ATP + dAMP <=> ADP + dADP (R01547, EC 2.7.4.3). Catalysed by adenylate kinase: AK6.
  dAMP <=> Deoxyadenosine. dAMP + H2O <=> Deoxyadenosine + Orthophosphate (R02088, EC 3.1.3.5, 3.1.3.89). Catalysed by 5'-nucleotidase: NT5C2, NT5M, NT5C1A, NT5C1B, 130368052; 5'-deoxynucleotidase: HDDC2 (130362281).
  Adenine => 8-Hydroxyadenine. Adenine + NAD+ + H2O <=> 8-Hydroxyadenine + NADH + H+ (R12987, EC 1.17.1.4). Catalysed by xanthine dehydrogenase/oxidase: XDH.
  8-Hydroxyadenine => 2,8-Dihydroxyadenine. 8-Hydroxyadenine + NAD+ + H2O <=> 2,8-Dihydroxyadenine + NADH + H+ (R12988, EC 1.17.1.4). Catalysed by xanthine dehydrogenase/oxidase: XDH.
  8-Hydroxyadenine => 2,8-Dihydroxyadenine. 8-Hydroxyadenine + H2O + Oxygen <=> 2,8-Dihydroxyadenine + Hydrogen peroxide (R12990, EC 1.17.3.2). Catalysed by xanthine dehydrogenase/oxidase: XDH.
  Adenine => 8-Hydroxyadenine. Adenine + H2O + Oxygen <=> 8-Hydroxyadenine + Hydrogen peroxide (R12989, EC 1.17.3.2). Catalysed by xanthine dehydrogenase/oxidase: XDH.
  AMP <=> Adenine. AMP + Diphosphate <=> Adenine + 5-Phospho-alpha-D-ribose 1-diphosphate (R00190, EC 2.4.2.7). Catalysed by adenine phosphoribosyltransferase: APRT.
  Adenosine <=> AMP. ATP + Adenosine <=> ADP + AMP (R00185, EC 2.7.1.20). Catalysed by adenosine kinase: ADK (130282722).
  Xanthine => Xanthosine 5'-phosphate. Xanthosine 5'-phosphate + Diphosphate <=> Xanthine + 5-Phospho-alpha-D-ribose 1-diphosphate (R02142, EC 2.4.2.8). Catalysed by hypoxanthine phosphoribosyltransferase: HPRT1.
  Xanthosine 5'-phosphate => Xanthosine. Xanthosine 5'-phosphate + H2O <=> Xanthosine + Orthophosphate (R02719, EC 3.1.3.5). Catalysed by 5'-nucleotidase: NT5C2, NT5M, NT5C1A, NT5C1B, 130368052.
  ATP => 3',5'-Cyclic AMP. ATP <=> 3',5'-Cyclic AMP + Diphosphate (R00089, EC 4.6.1.1). Catalysed by adenylate cyclase 1: ADCY1 (130273448); adenylate cyclase 2: ADCY2 (130273623); adenylate cyclase 3: ADCY3 (130361150); adenylate cyclase 4: ADCY4 (130277517); adenylate cyclase 6: ADCY6 (130358682); adenylate cyclase 7: ADCY7 (130276671); adenylate cyclase 8: ADCY8 (130274440); adenylate cyclase 9: ADCY9 (130285200).
  3',5'-Cyclic AMP => AMP. 3',5'-Cyclic AMP + H2O <=> AMP (R00191, EC 3.1.4.17, 3.1.4.53). Catalysed by cAMP-specific phosphodiesterase 4: PDE4B (130283392), PDE4D (130291732), PDE4C (130367620), PDE4A (130367783); dual 3',5'-cyclic-AMP and -GMP phosphodiesterase 11: PDE11A (130285066); calcium/calmodulin-dependent 3',5'-cyclic nucleotide phosphodiesterase: PDE1C (130273483), PDE1A (130283879), PDE1B (130358870); cGMP-dependent 3',5'-cyclic phosphodiesterase: PDE2A (130358191); high affinity cAMP-specific 3',5'-cyclic phosphodiesterase 7: PDE7A (130274123), PDE7B (130362326); high affinity cAMP-specific and IBMX-insensitive 3',5'-cyclic phosphodiesterase 8: PDE8B (130293182), PDE8A (130368477); cAMP and cAMP-inhibited cGMP 3',5'-cyclic phosphodiesterase 10: PDE10A (130362410).
  GMP => IMP. IMP + Ammonia + NADP+ <=> GMP + NADPH + H+ (R01134, EC 1.7.1.7). Catalysed by GMP reductase: GMPR (130273835), GMPR2 (130276415).
  Guanine => GMP. GMP + Diphosphate <=> Guanine + 5-Phospho-alpha-D-ribose 1-diphosphate (R01229, EC 2.4.2.8). Catalysed by hypoxanthine phosphoribosyltransferase: HPRT1.
  GDP => GMP. GDP + H2O <=> GMP + Orthophosphate (R00328, EC 3.6.1.6). Catalysed by soluble calcium-activated nucleotidase 1: CANT1 (130297798); ectonucleoside triphosphate diphosphohydrolase 4: ENTPD4 (130368015).
  dGTP => dGMP. dGTP + H2O <=> dGMP + Diphosphate (R01855, EC 3.6.1.-). Catalysed by XTP/dITP diphosphohydrolase: ITPA (130275371).
  dGMP <=> Deoxyguanosine. dGMP + H2O <=> Deoxyguanosine + Orthophosphate (R01968, EC 3.1.3.5, 3.1.3.89). Catalysed by 5'-nucleotidase: NT5C2, NT5M, NT5C1A, NT5C1B, 130368052; 5'-deoxynucleotidase: HDDC2.
  Deoxyguanosine <=> dGMP. ATP + Deoxyguanosine <=> ADP + dGMP (R01967, EC 2.7.1.113). Catalysed by deoxycitidine/deoxyadenosine/deoxyguanosine kinase: 130282845, DCK.
  N6-Succino-2-amino-2'-deoxyadenylate => dZMP. N6-Succino-2-amino-2'-deoxyadenylate <=> dZMP + Fumarate (R12851, EC 4.3.2.2). Catalysed by adenylosuccinate lyase: ADSL.
  dZDP => dZTP. dZDP + ATP <=> dZTP + ADP (R12853, EC 2.7.4.6). Catalysed by nucleoside-diphosphate kinase: NME3, 130284605, NME7.
  GTP => 3',5'-Cyclic GMP. GTP <=> 3',5'-Cyclic GMP + Diphosphate (R00434, EC 4.6.1.1, 4.6.1.2). Catalysed by adenylate cyclase 1: ADCY1; adenylate cyclase 2: ADCY2; adenylate cyclase 3: ADCY3; adenylate cyclase 4: ADCY4; adenylate cyclase 6: ADCY6; adenylate cyclase 7: ADCY7; adenylate cyclase 8: ADCY8; adenylate cyclase 9: ADCY9; guanylate cyclase soluble subunit alpha: GUCY1A2 (130358408), GUCY1A1 (130358624); guanylate cyclase soluble subunit beta: GUCY1B1 (130358617), 130361590; guanylate cyclase 2D/E: GUCY2D (130367600).
  3',5'-Cyclic GMP => GMP. 3',5'-Cyclic GMP + H2O <=> GMP (R01234, EC 3.1.4.17, 3.1.4.35). Catalysed by rod cGMP-specific 3',5'-cyclic phosphodiesterase subunit alpha: PDE6A (130367031); dual 3',5'-cyclic-AMP and -GMP phosphodiesterase 11: PDE11A; calcium/calmodulin-dependent 3',5'-cyclic nucleotide phosphodiesterase: PDE1C, PDE1A, PDE1B; rod cGMP-specific 3',5'-cyclic phosphodiesterase subunit beta: PDE6B (130304393); retinal rod rhodopsin-sensitive cGMP 3',5'-cyclic phosphodiesterase subunit delta: PDE6D (130361893); retinal rod rhodopsin-sensitive cGMP 3',5'-cyclic phosphodiesterase subunit gamma: PDE6G (130297375); retinal cone rhodopsin-sensitive cGMP 3',5'-cyclic phosphodiesterase subunit gamma: PDE6H (130276144); cGMP-specific 3',5'-cyclic phosphodiesterase: PDE5A (130362017); cGMP-dependent 3',5'-cyclic phosphodiesterase: PDE2A; cAMP and cAMP-inhibited cGMP 3',5'-cyclic phosphodiesterase 10: PDE10A.
  P1,P3-Bis(5'-adenosyl) triphosphate => ADP. P1,P3-Bis(5'-adenosyl) triphosphate + H2O <=> ADP + AMP (R00187, EC 3.6.1.29). Catalysed by bis(5'-adenosyl)-triphosphatase: FHIT (130275583).
  IDP <=> ITP. ATP + IDP <=> ADP + ITP (R00722, EC 2.7.4.6). Catalysed by nucleoside-diphosphate kinase: NME3, 130284605, NME7.
  ITP => IMP. ITP + H2O <=> IMP + Diphosphate (R00720, EC 3.6.1.66). Catalysed by XTP/dITP diphosphohydrolase: ITPA.
  IDP => IMP. IDP + H2O <=> IMP + Orthophosphate (R00961, EC 3.6.1.6). Catalysed by soluble calcium-activated nucleotidase 1: CANT1; ectonucleoside triphosphate diphosphohydrolase 4: ENTPD4.
  ADP-ribose => D-Ribose 5-phosphate. ADP-ribose + H2O <=> AMP + D-Ribose 5-phosphate (R01054, EC 3.6.1.13). Catalysed by ADP-ribose diphosphatase / 8-oxo-dGDP phosphatase / ADP-D-ribose pyrophosphorylase: NUDT5 (130368905).
  alpha-D-Ribose 1-phosphate <=> D-Ribose 5-phosphate (R01057, EC 5.4.2.2, 5.4.2.7). Catalysed by phosphoglucomutase: PGM1 (130283410); phosphoglucomutase / phosphopentomutase: PGM2 (130355804).
  XTP => Xanthosine 5'-phosphate. XTP + H2O <=> Xanthosine 5'-phosphate + Diphosphate (R02720, EC 3.6.1.66). Catalysed by XTP/dITP diphosphohydrolase: ITPA.
  dIDP <=> dITP. ATP + dIDP <=> ADP + dITP (R03530, EC 2.7.4.6). Catalysed by nucleoside-diphosphate kinase: NME3, 130284605, NME7.
  dITP => 2'-Deoxyinosine 5'-phosphate. dITP + H2O <=> 2'-Deoxyinosine 5'-phosphate + Diphosphate (R03531, EC 3.6.1.66). Catalysed by XTP/dITP diphosphohydrolase: ITPA.

## Modules complete in this genome
  De novo purine biosynthesis, PRPP + glutamine => IMP (M00048)
  Adenine ribonucleotide biosynthesis, IMP => ADP,ATP (M00049)
  Deoxyribonucleotide biosynthesis, ADP/GDP/CDP/UDP => dATP/dGTP/dCTP/dUTP (M00053)
  PRPP biosynthesis, ribose-5P => PRPP (M00005)
